# Citrate cycle (TCA cycle) - Deinococcus radiodurans
KEGG pathway dra00020
Organism: Deinococcus radiodurans (Prokaryotes > Bacteria > Deinococcota > Deinococcus)
Projected from a reference pathway through KEGG orthologs, so not all of it need apply to this organism.
Class: Metabolism > Carbohydrate metabolism

The citrate cycle (TCA cycle, Krebs cycle) is an important aerobic pathway for the final steps of the oxidation of carbohydrates and fatty acids. The cycle starts with acetyl-CoA, the activated form of acetate, derived from glycolysis and pyruvate oxidation for carbohydrates and from beta oxidation of fatty acids. The two-carbon acetyl group in acetyl-CoA is transferred to the four-carbon compound of oxaloacetate to form the six-carbon compound of citrate. In a series of reactions two carbons in citrate are oxidized to CO2 and the reaction pathway supplies NADH for use in the oxidative phosphorylation and other metabolic processes. The pathway also supplies important precursor metabolites including 2-oxoglutarate. At the end of the cycle the remaining four-carbon part is transformed back to oxaloacetate. According to the genome sequence data, many organisms seem to lack genes for the full cycle, but contain genes for specific segments.

Citrate cycle (TCA cycle, Krebs cycle) (module M00009, complete in this genome):
(1) Acetyl-CoA + Oxaloacetate <=> Citrate. Citrate + CoA <=> Acetyl-CoA + H2O + Oxaloacetate (R00351, EC 2.3.3.1, 2.3.3.5). Catalysed by citrate synthase: DR_0757.
(2) Citrate <=> Isocitrate. Citrate <=> cis-Aconitate + H2O (R01325, EC 4.2.1.3). Catalysed by aconitate hydratase: DR_1720. Then: Isocitrate <=> cis-Aconitate + H2O (R01900, EC 4.2.1.3). Catalysed by aconitate hydratase: DR_1720. Alternatively: Citrate <=> Isocitrate (R01324, EC 4.2.1.3). Catalysed by aconitate hydratase: DR_1720.
(3) Isocitrate => 2-Oxoglutarate. Isocitrate + NADP+ <=> Oxalosuccinate + NADPH + H+ (R01899, EC 1.1.1.42). Catalysed by isocitrate dehydrogenase: DR_1540. Then: Oxalosuccinate <=> 2-Oxoglutarate + CO2 (R00268, EC 1.1.1.42). Catalysed by isocitrate dehydrogenase: DR_1540. Alternatively: Isocitrate + NADP+ <=> 2-Oxoglutarate + CO2 + NADPH + H+ (R00267, EC 1.1.1.42). Catalysed by isocitrate dehydrogenase: DR_1540.
(4) 2-Oxoglutarate + Enzyme N6-(lipoyl)lysine => [Dihydrolipoyllysine-residue succinyltransferase] S-succinyldihydrolipoyllysine. 2-Oxoglutarate + Thiamin diphosphate <=> 3-Carboxy-1-hydroxypropyl-ThPP + CO2 (R00621, EC 1.2.4.2). Catalysed by 2-oxoglutarate dehydrogenase E1 component: sucA (DR_0287). Then: 3-Carboxy-1-hydroxypropyl-ThPP + Enzyme N6-(lipoyl)lysine <=> [Dihydrolipoyllysine-residue succinyltransferase] S-succinyldihydrolipoyllysine + Thiamin diphosphate (R03316, EC 1.2.4.2). Catalysed by 2-oxoglutarate dehydrogenase E1 component: sucA. Alternatively: 2-Oxoglutarate + Enzyme N6-(lipoyl)lysine <=> [Dihydrolipoyllysine-residue succinyltransferase] S-succinyldihydrolipoyllysine + CO2 (R01700, EC 1.2.4.2). Catalysed by 2-oxoglutarate dehydrogenase E1 component: sucA.
(5) [Dihydrolipoyllysine-residue succinyltransferase] S-succinyldihydrolipoyllysine <=> Succinyl-CoA + Enzyme N6-(dihydrolipoyl)lysine. Succinyl-CoA + Enzyme N6-(dihydrolipoyl)lysine <=> CoA + [Dihydrolipoyllysine-residue succinyltransferase] S-succinyldihydrolipoyllysine (R02570, EC 2.3.1.61). Catalysed by 2-oxoglutarate dehydrogenase E2 component (dihydrolipoamide succinyltransferase): DR_0083.
(6) Enzyme N6-(dihydrolipoyl)lysine <=> Enzyme N6-(lipoyl)lysine. Enzyme N6-(dihydrolipoyl)lysine + NAD+ <=> Enzyme N6-(lipoyl)lysine + NADH + H+ (R07618, EC 1.8.1.4). Catalysed by dihydrolipoyl dehydrogenase: DR_2526, DR_2370.
(7) Succinyl-CoA <=> Succinate. ATP + Succinate + CoA <=> ADP + Orthophosphate + Succinyl-CoA (R00405, EC 6.2.1.5). Catalysed by succinyl-CoA synthetase alpha subunit: DR_1248; succinyl-CoA synthetase beta subunit: sucC (DR_1247).
(8) Succinate <=> Fumarate. Quinone + Succinate <=> Hydroquinone + Fumarate (R02164, EC 1.3.5.1). Catalysed by succinate dehydrogenase flavoprotein subunit: sdhA (DR_0952); succinate dehydrogenase iron-sulfur subunit: sdhB (DR_0951); succinate dehydrogenase cytochrome b subunit: DR_0954; succinate dehydrogenase membrane anchor subunit: DR_0953.
(9) Fumarate <=> (S)-Malate. (S)-Malate <=> Fumarate + H2O (R01082, EC 4.2.1.2). Catalysed by fumarate hydratase, class II: fumC (DR_2627).
(10) (S)-Malate <=> Oxaloacetate. (S)-Malate + NAD+ <=> Oxaloacetate + NADH + H+ (R00342, EC 1.1.1.37). Catalysed by malate dehydrogenase: DR_0325.

Pyruvate oxidation, pyruvate => acetyl-CoA (module M00307, complete in this genome):
(1) Pyruvate + Thiamin diphosphate => 2-(alpha-Hydroxyethyl)thiamine diphosphate. Pyruvate + Thiamin diphosphate <=> 2-(alpha-Hydroxyethyl)thiamine diphosphate + CO2 (R00014, EC 1.2.4.1). Catalysed by pyruvate dehydrogenase E1 component: aceE (DR_0257).
(2) 2-(alpha-Hydroxyethyl)thiamine diphosphate + Enzyme N6-(lipoyl)lysine <=> [Dihydrolipoyllysine-residue acetyltransferase] S-acetyldihydrolipoyllysine + Thiamin diphosphate (R03270, EC 1.2.4.1). Catalysed by pyruvate dehydrogenase E1 component: aceE.
(3) [Dihydrolipoyllysine-residue acetyltransferase] S-acetyldihydrolipoyllysine <=> Acetyl-CoA + Enzyme N6-(dihydrolipoyl)lysine. Acetyl-CoA + Enzyme N6-(dihydrolipoyl)lysine <=> CoA + [Dihydrolipoyllysine-residue acetyltransferase] S-acetyldihydrolipoyllysine (R02569, EC 2.3.1.12). Catalysed by pyruvate dehydrogenase E2 component (dihydrolipoyllysine-residue acetyltransferase): DR_0256.
  Alternative to steps 1-3: Pyruvate => Acetyl-CoA. Pyruvate + CoA + NAD+ <=> Acetyl-CoA + CO2 + NADH + H+ (R00209, EC 1.2.1.104). Catalysed by pyruvate dehydrogenase E1 component: aceE; dihydrolipoyl dehydrogenase: DR_2526, DR_2370; pyruvate dehydrogenase E2 component (dihydrolipoyllysine-residue acetyltransferase): DR_0256.
(4) Enzyme N6-(dihydrolipoyl)lysine <=> Enzyme N6-(lipoyl)lysine. Reaction R07618 (DR_2526, DR_2370), as in step 6 of module M00009.

Further reactions:
  Oxaloacetate => Phosphoenolpyruvate. ATP + Oxaloacetate <=> ADP + Phosphoenolpyruvate + CO2 (R00341, EC 4.1.1.49). Catalysed by phosphoenolpyruvate carboxykinase (ATP): DR_0977.

Compounds on the reference map, across all species:
Pyruvate; Acetyl-CoA; 2-Oxoglutarate; Oxaloacetate; Succinate; Thiamin diphosphate; Phosphoenolpyruvate; Succinyl-CoA; Fumarate; (S)-Malate; Citrate; Isocitrate; cis-Aconitate; 2-(alpha-Hydroxyethyl)thiamine diphosphate; Oxalosuccinate; 3-Carboxy-1-hydroxypropyl-ThPP; Enzyme N6-(lipoyl)lysine; Enzyme N6-(dihydrolipoyl)lysine; [Dihydrolipoyllysine-residue succinyltransferase] S-succinyldihydrolipoyllysine; [Dihydrolipoyllysine-residue acetyltransferase] S-acetyldihydrolipoyllysine

Modules complete in this genome:
  Citrate cycle, first carbon oxidation, oxaloacetate => 2-oxoglutarate (M00010)
  Citrate cycle, second carbon oxidation, 2-oxoglutarate => oxaloacetate (M00011)
  Gluconeogenesis, oxaloacetate => fructose-6P (M00003)
  Citrate cycle (TCA cycle, Krebs cycle) (M00009)
  Pyruvate oxidation, pyruvate => acetyl-CoA (M00307)

Related pathways:
  Glycolysis / Gluconeogenesis; Ascorbate and aldarate metabolism; Fatty acid biosynthesis; Fatty acid degradation; Oxidative phosphorylation; Arginine biosynthesis; Alanine, aspartate and glutamate metabolism; Valine, leucine and isoleucine degradation; Tyrosine metabolism; D-Amino acid metabolism; Glyoxylate and dicarboxylate metabolism
